Clusters of the STRING functional association network
Organism: Streptomyces hygroscopicus subsp. hygroscopicus
Each line gives the genes, then the name.

GCA_001553435_03185, GCA_001553435_03229, SHXM_00799, GCA_001553435_07417, GCA_001553435_07419, SHXM_01287, GCA_001553435_08012, SHXM_01238, GCA_001553435_08287, GCA_001553435_08355, SHXM_01250, SHXM_08406 -> Enoylreductase, and Actinobacterium-type cell wall biogenesis
truB, rbfA, SHXM_07228, infB, rimP -> PUA domain superfamily, and Ribosome biogenesis
atpB, atpE, atpF, atpH, atpA, atpG, atpD, atpC -> ATP synthesis
GCA_001553435_03185, GCA_001553435_03229, GCA_001553435_08012, SHXM_01238, GCA_001553435_08287, GCA_001553435_08355, SHXM_01250 -> Enoylreductase, and Actinobacterium-type cell wall biogenesis
secY, SHXM_05498, secF, secF-2, secD, SHXM_02451, SHXM_03494, secE, SHXM_04561, ffh, ftsY, secA -> Protein targeting, and 60Kd inner membrane protein
secY, SHXM_03494, secE, ftsY, secA -> Translocation
SHXM_05498, secF, secF-2, secD, SHXM_02451 -> SecD/SecF GG Motif, and 60Kd inner membrane protein
GCA_001553435_00656, SHXM_06683, nnrD, GCA_001553435_01682, SHXM_07827, SHXM_05646, SHXM_02445, SHXM_02495, SHXM_02562, GCA_001553435_02901, obg, rsfS, SHXM_03531, GCA_001553435_03930, rph, SHXM_05093, SHXM_05135, SHXM_03617, SHXM_05759, SHXM_05753, SHXM_05796, SHXM_07485, pnp, SHXM_03332 -> Mixed, incl. RNA helicase activity, and 50S ribosomal protein L30e-like
GCA_001553435_00656, SHXM_06683, nnrD, GCA_001553435_01682, SHXM_07827, SHXM_05646, SHXM_02445, GCA_001553435_02901, SHXM_03531, GCA_001553435_03930, rph, SHXM_05135, SHXM_05759, SHXM_05753, SHXM_05796, SHXM_07485, pnp, SHXM_03332 -> Mixed, incl. RNA helicase activity, and Helicase-associated domain
SHXM_06683, SHXM_02445, SHXM_03531, rph, SHXM_05753, SHXM_05796, SHXM_07485 -> Mixed, incl. Helicase-associated domain, and RNA helicase, DEAD-box type, Q motif
GCA_001553435_00656, nnrD, GCA_001553435_03930, SHXM_05135, SHXM_03332 -> RNA helicase activity, and Phosphomethylpyrimidine kinase
SHXM_02562, obg, rsfS, SHXM_05093, SHXM_03617 -> RNA 2-O ribose methyltransferase substrate binding, and Pseudouridine synthase, RsuA/RluA-like
SHXM_03082, SHXM_06878, metG, serS, pheT, pheS, valS, leuS, glyQS, SHXM_03380, GCA_001553435_03608, GCA_001553435_03789, argS, SHXM_05200, GCA_001553435_05112, cysS, ileS, trpS, trpS-2, proS, proS-2 -> tRNA aminoacylation for protein translation
SHXM_03082, SHXM_06878, metG, serS, pheT, pheS, valS, leuS, GCA_001553435_03608, GCA_001553435_03789, argS, GCA_001553435_05112, cysS, ileS, proS, proS-2 -> tRNA aminoacylation for protein translation
SHXM_03082, SHXM_06878, metG, leuS, GCA_001553435_03608, argS, GCA_001553435_05112, ileS, proS, proS-2 -> Aminoacyl-tRNA synthetase, class Ia, anticodon-binding, and prolyl-tRNA aminoacylation
metG, leuS, GCA_001553435_03608, argS, ileS -> Aminoacyl-tRNA synthetase, class Ia, anticodon-binding
SHXM_06884, prfA, prmC, SHXM_06888, SHXM_06889 -> Mixed, incl. Telomere recombination, and Methyltransferase HemK-like
SHXM_01333, GCA_001553435_01767, SHXM_02860, SHXM_04071, SHXM_04397 -> mRNA surveillance pathway, and Methyltransferase small domain
rbpA, whiB-2, rpoA, SHXM_06324, rpoZ, SHXM_06465, SHXM_04115, sigA, GCA_001553435_03712, rpoC, rpoB, GCA_001553435_03975, SHXM_05052, SHXM_04028, SHXM_05097, SHXM_08678, SHXM_03315, GCA_001553435_07563, SHXM_03721, whiB-7, GCA_001553435_08174 -> Mixed, incl. RNA polymerase, and Sigma-70 factor, region 1.2
rbpA, whiB-2, rpoA, SHXM_06324, rpoZ, SHXM_06465, SHXM_04115, sigA, GCA_001553435_03712, rpoC, rpoB, SHXM_04028, SHXM_05097, GCA_001553435_07563, SHXM_03721, whiB-7 -> Mixed, incl. RNA polymerase, and Sigma-70 factor, region 1.2
rbpA, whiB-2, rpoA, rpoZ, SHXM_04115, sigA, rpoC, rpoB, SHXM_04028, SHXM_05097 -> RNA polymerase, and Sigma-70 factor, region 1.2
rbpA, rpoZ, rpoC, rpoB, SHXM_05097 -> RNA polymerase, and RbpA superfamily
SHXM_06382, rsmI, SHXM_06384, SHXM_06385, SHXM_06386, rsmA -> Mixed, incl. rRNA methyltransferase activity, and TatD related DNase
GCA_001553435_01593, GCA_001553435_01673, GCA_001553435_03237, GCA_001553435_05097, GCA_001553435_06073 -> Thioesterase, and Condensation domain
SHXM_01592, SHXM_02243, SHXM_06739, SHXM_06983, GCA_001553435_01272, SHXM_03105, SHXM_03104, GCA_001553435_01664, GCA_001553435_01838, GCA_001553435_01950, SHXM_07611, SHXM_07570, GCA_001553435_02081, SHXM_05607, SHXM_02366, SHXM_02367, SHXM_02389, SHXM_02567, SHXM_00961, GCA_001553435_03232, SHXM_03409, SHXM_03518, SHXM_03523, SHXM_07433, GCA_001553435_03901, SHXM_05934, SHXM_04983, SHXM_05286, SHXM_00656, GCA_001553435_05129, SHXM_05103, SHXM_07075, GCA_001553435_05319, SHXM_07022, SHXM_08497, SHXM_04826, GCA_001553435_05730, SHXM_09824, GCA_001553435_06587, SHXM_08845, SHXM_08846, SHXM_08854, SHXM_02658, SHXM_01267, SHXM_03331 -> Mixed, incl. Cyclic nucleotide-binding domain, and Tetratricopeptide repeat
SHXM_01592, SHXM_02243, SHXM_06739, SHXM_06983, GCA_001553435_01272, SHXM_03105, SHXM_03104, GCA_001553435_01664, GCA_001553435_01838, SHXM_07570, GCA_001553435_02081, SHXM_05607, SHXM_02567, SHXM_00961, GCA_001553435_03232, SHXM_03409, SHXM_03523, SHXM_07433, GCA_001553435_03901, SHXM_04983, SHXM_05286, SHXM_00656, GCA_001553435_05129, SHXM_05103, GCA_001553435_05319, SHXM_07022, SHXM_08497, SHXM_04826, GCA_001553435_05730, SHXM_09824, GCA_001553435_06587, SHXM_08845, SHXM_08846, SHXM_02658, SHXM_01267, SHXM_03331 -> Mixed, incl. Cyclic nucleotide-binding domain, and Tetratricopeptide repeat
SHXM_02243, SHXM_06739, GCA_001553435_01272, SHXM_03105, SHXM_03104, GCA_001553435_01664, SHXM_07570, GCA_001553435_02081, SHXM_05607, SHXM_00961, GCA_001553435_03232, SHXM_03409, SHXM_03523, GCA_001553435_03901, SHXM_04983, GCA_001553435_05129, SHXM_05103, GCA_001553435_05319, SHXM_07022, GCA_001553435_05730, GCA_001553435_06587, SHXM_02658, SHXM_01267, SHXM_03331 -> Mixed, incl. GMC oxidoreductase, and TPR repeat
SHXM_02243, GCA_001553435_01272, SHXM_03105, SHXM_03104, SHXM_07570, SHXM_05607, SHXM_00961, SHXM_03523, GCA_001553435_03901, GCA_001553435_05319, SHXM_07022, SHXM_01267 -> Mixed, incl. ER-Phagosome pathway, and TPR repeat
SHXM_02243, SHXM_03105, SHXM_03104, SHXM_05607, SHXM_07022 -> ER-Phagosome pathway, and EF-hand, calcium binding motif
GCA_001553435_01272, SHXM_07570, SHXM_00961, SHXM_03523, GCA_001553435_03901, SHXM_01267 -> TPR repeat, and Unfolded protein binding
SHXM_06739, GCA_001553435_01664, GCA_001553435_02081, GCA_001553435_03232, SHXM_03409, SHXM_04983, GCA_001553435_05129, SHXM_05103, GCA_001553435_05730, GCA_001553435_06587, SHXM_02658, SHXM_03331 -> Mixed, incl. GMC oxidoreductase, and NB-ARC domain
SHXM_06739, GCA_001553435_03232, SHXM_03409, SHXM_04983, GCA_001553435_05730, GCA_001553435_06587, SHXM_03331 -> Mixed, incl. GMC oxidoreductase, and NB-ARC domain
GCA_001553435_01838, SHXM_02567, SHXM_07433, SHXM_05286, SHXM_00656, SHXM_04826, SHXM_08845, SHXM_08846 -> Cyclic nucleotide-binding domain, and Crp-like helix-turn-helix domain
SHXM_02366, SHXM_02367, SHXM_02389, SHXM_05934, SHXM_08854 -> Mixed, incl. CbxX/CfxQ, and CTP salvage
SHXM_06665, arc, SHXM_03112, pup, prcB, prcA, SHXM_02876, SHXM_05555, glpK-3, SHXM_04582, GCA_001553435_05728, SHXM_05398, SHXM_05884, GCA_001553435_07275 -> Proteasomal protein catabolic process, and Peptidase S1C
SHXM_06665, glpK-3, SHXM_04582, SHXM_05398, SHXM_05884 -> Peptidase S1C, and Glycerol kinase
arc, pup, prcB, prcA, GCA_001553435_05728 -> Proteasome
clpP, groS, groL, clpB, SHXM_05690, dnaJ, grpE, dnaK, clpP-2, clpP-3, clpX, hrcA, dnaJ-2, dnaK-2, grpE-2, SHXM_03833, SHXM_03834, clpB-2, SHXM_07852, groL-2, htpG, SHXM_04571, SHXM_00590, SHXM_05147, GCA_001553435_06593, GCA_001553435_07196, clpP-4, clpP-5, SHXM_04446, SHXM_01259, dnaK-3 -> Protein folding, and Clp protease
groS, groL, clpB, SHXM_05690, dnaJ, grpE, dnaK, hrcA, dnaJ-2, dnaK-2, grpE-2, SHXM_03833, SHXM_03834, clpB-2, SHXM_07852, groL-2, htpG, SHXM_04571, SHXM_00590, GCA_001553435_06593, SHXM_04446, dnaK-3 -> Protein folding
groS, groL, clpB, SHXM_05690, dnaJ, grpE, dnaK, hrcA, dnaJ-2, groL-2, htpG, SHXM_04571, SHXM_00590, GCA_001553435_06593, SHXM_04446, dnaK-3 -> Protein folding
